Styrene degradation - Halohasta litchfieldiae
KEGG pathway hae00643
Organism: Halohasta litchfieldiae (Prokaryotes > Archaea > Methanobacteriota > Halohasta)
Projected from a reference pathway through KEGG orthologs, so not all of it need apply to this organism.
Only part of this genome's gene assignments is listed here.
Class: Metabolism > Xenobiotics biodegradation and metabolism

Reactions
  3-Vinylcatechol => 2-Hydroxy-6-oxoocta-2,4,7-trienoate. 3-Vinylcatechol + Oxygen <=> 2-Hydroxy-6-oxoocta-2,4,7-trienoate (R05404, EC 1.13.11.2). Catalysed by catechol 2,3-dioxygenase: halTADL_0548.
